Organism: Brassica napus. Proteins placed by automatic annotation (unreviewed entries).

Other members. Genes: BnaC04g50380D (GSBRNA2T00037307001, A0A078GQ86), BnaA04g26330D (GSBRNA2T00063264001, A0A078HFB3), BnaA03g56890D (GSBRNA2T00011647001, A0A078IV78)

Pathway: phospholipid metabolism (lipid metabolism) in Brassica napus.
